D-alanine biosynthesis in Terrimicrobium sacchariphilum

Class: Amino-acid biosynthesis. Proteins placed by automatic annotation (unreviewed entries).

Sub-pathway: D-alanine from L-alanine
Step 1 of 1: alanine racemase (EC 5.1.1.1). Genes: TSACC_23216 (A0A146GC91)
  L-alanine = D-alanine [RHEA:20249]
